L-phenylalanine degradation in Polytolypa hystricis UAMH7299

Class: Amino-acid degradation. Proteins placed by automatic annotation (unreviewed entries).

Sub-pathway: acetoacetate and fumarate from L-phenylalanine
Step 3 of 6: 4-hydroxyphenylpyruvate dioxygenase (EC 1.13.11.27). Genes: AJ80_04841 (A0A2B7Y825), AJ80_00985 (A0A2B7Z105)
  3-(4-hydroxyphenyl)pyruvate + O2 = homogentisate + CO2 [RHEA:16189]
Step 6 of 6: fumarylacetoacetase (EC 3.7.1.2). Genes: AJ80_04844 (A0A2B7Y8Z5)
  4-fumarylacetoacetate + H2O = acetoacetate + fumarate + H(+) [RHEA:10244]

Not placed at a step:
Other members. Genes: AJ80_06903 (A0A2B7XTM0), AJ80_04843 (A0A2B7Y9W6)
